Sphingolipid metabolism in Penicillium coprophilum

Class: Lipid metabolism. Proteins placed by automatic annotation (unreviewed entries).

Member: sphingolipid 4-desaturase (EC 1.14.19.17). Genes: PENCOP_c012G01420 (A0A1V6UCC3)
  an N-acylsphinganine + 2 Fe(II)-[cytochrome b5] + O2 + 2 H(+) = an N-acylsphing-4-enine + 2 Fe(III)-[cytochrome b5] + 2 H2O [RHEA:46544]
Other members. Genes: PENCOP_c010G06315 (A0A1V6UFM6), PENCOP_c006G04198 (A0A1V6UN33), PENCOP_c002G01280 (A0A1V6V2Y6)
